Predicted complex CPOX-CYP1A1-HPCAL1-MGLL and others
Organism: Homo sapiens
Complex Portal accession: CPX-23491

Components:
CYP1A1 (Cytochrome P450 1A1, UniProt P04798)
CPOX (Oxygen-dependent coproporphyrinogen-III oxidase, mitochondrial, UniProt P36551)
HPCAL1 (Hippocalcin-like protein 1, UniProt P37235)
MGLL (Monoglyceride lipase, UniProt Q99685)
PTBP2 (Polypyrimidine tract-binding protein 2, UniProt Q9UKA9)

hu.MAP: huMAP3_12674.1
Evidence: machine learning method evidence used in automatic assertion (ECO:0008004)